Organism: Vaccinium macrocarpon
Source: MapMan bin assignment (PLAZA 5.0)

Cellulose (41):
vmacro11155, vmacro05187, vmacro07855, vmacro05621, vmacro01734, vmacro21491, vmacro12685, vmacro18247, vmacro14806, vmacro13691, vmacro15640, vmacro19379, vmacro01470, vmacro16047, vmacro04443, vmacro11430, vmacro15145, vmacro17058, vmacro05622, vmacro13668, vmacro09743, vmacro05304, vmacro05826, vmacro00848, vmacro13874,
vmacro17628, vmacro18748, vmacro07437, vmacro16788, vmacro10676, vmacro15200, vmacro17629, vmacro14175, vmacro01459, vmacro19808, vmacro19689, vmacro00943, vmacro18136, vmacro20811, vmacro09043, vmacro12935

Casparian strip formation (5):
vmacro03120, vmacro01270, vmacro13105, vmacro14342, vmacro07435

Hemicellulose (97):
vmacro00792, vmacro00918, vmacro01126, vmacro01366, vmacro01377, vmacro01992, vmacro02230, vmacro02347, vmacro02524, vmacro02541, vmacro03259, vmacro03281, vmacro03307, vmacro03308, vmacro03309, vmacro04497, vmacro04602, vmacro05053, vmacro05261, vmacro05410, vmacro05422, vmacro05425, vmacro05760, vmacro05797, vmacro06512,
vmacro06944, vmacro06945, vmacro07220, vmacro07302, vmacro07375, vmacro07959, vmacro08150, vmacro08151, vmacro08152, vmacro08838, vmacro08901, vmacro08902, vmacro08904, vmacro08950, vmacro09285, vmacro09704, vmacro09711, vmacro09712, vmacro09980, vmacro10036, vmacro11030, vmacro11067, vmacro11318, vmacro11444, vmacro11484,
vmacro11913, vmacro11923, vmacro12164, vmacro12309, vmacro12367, vmacro12859, vmacro12860, vmacro13180, vmacro13909, vmacro14201, vmacro14296, vmacro14397, vmacro14710, vmacro15127, vmacro15515, vmacro16185, vmacro16760, vmacro17060, vmacro17062, vmacro17428, vmacro17564, vmacro17811, vmacro17812, vmacro17870, vmacro17969,
vmacro18189, vmacro18758, vmacro19847, vmacro20052, vmacro20138, vmacro20293, vmacro20320, vmacro20321, vmacro20322, vmacro20323, vmacro20381, vmacro21375, vmacro21398, vmacro21399, vmacro21410, vmacro21526, vmacro21665, vmacro22662, vmacro23060, vmacro23213, vmacro23309, vmacro23509

Pectin (127):
vmacro02073, vmacro06535, vmacro15526, vmacro18123, vmacro19486, vmacro18768, vmacro00451, vmacro10675, vmacro02436, vmacro19531, vmacro08760, vmacro16475, vmacro02410, vmacro06255, vmacro16694, vmacro17081, vmacro18563, vmacro15089, vmacro10674, vmacro20097, vmacro02741, vmacro03529, vmacro12053, vmacro06788, vmacro13215,
vmacro09832, vmacro04755, vmacro03187, vmacro18208, vmacro16330, vmacro07328, vmacro22712, vmacro16156, vmacro03703, vmacro12052, vmacro04332, vmacro01662, vmacro23041, vmacro07979, vmacro17074, vmacro08263, vmacro08185, vmacro18769, vmacro08041, vmacro15502, vmacro11019, vmacro05168, vmacro00513, vmacro06787, vmacro11865,
vmacro20154, vmacro13358, vmacro10118, vmacro22360, vmacro01231, vmacro01572, vmacro11847, vmacro15633, vmacro18209, vmacro18176, vmacro22085, vmacro23274, vmacro03702, vmacro21739, vmacro04757, vmacro02273, vmacro14954, vmacro10363, vmacro02563, vmacro07967, vmacro05518, vmacro15634, vmacro07189, vmacro20629, vmacro06290,
vmacro11688, vmacro17073, vmacro06642, vmacro19375, vmacro19259, vmacro03580, vmacro00114, vmacro08704, vmacro06785, vmacro01923, vmacro13331, vmacro13365, vmacro16249, vmacro13426, vmacro09934, vmacro03704, vmacro00198, vmacro09659, vmacro11185, vmacro08069, vmacro08970, vmacro15636, vmacro17353, vmacro07786, vmacro17229,
vmacro05730, vmacro12861, vmacro06294, vmacro19913, vmacro12885, vmacro19798, vmacro15317, vmacro09900, vmacro04975, vmacro08070, vmacro17024, vmacro16405, vmacro14444, vmacro11586, vmacro15631, vmacro11186, vmacro04333, vmacro16349, vmacro17072, vmacro05377, vmacro03572, vmacro15088, vmacro08265, vmacro07784, vmacro07314,
vmacro11184, vmacro17660

Proteins (71):
vmacro17533, vmacro08798, vmacro03186, vmacro15354, vmacro20161, vmacro05915, vmacro20674, vmacro20366, vmacro04373, vmacro05911, vmacro22466, vmacro04216, vmacro09156, vmacro19332, vmacro01265, vmacro16233, vmacro16575, vmacro19921, vmacro06884, vmacro06888, vmacro03065, vmacro16535, vmacro01816, vmacro06585, vmacro09276,
vmacro11455, vmacro10224, vmacro20998, vmacro06885, vmacro21862, vmacro09963, vmacro07888, vmacro09964, vmacro06886, vmacro16541, vmacro09967, vmacro08362, vmacro23222, vmacro14909, vmacro02593, vmacro13382, vmacro07982, vmacro04114, vmacro14144, vmacro21861, vmacro23221, vmacro05686, vmacro23068, vmacro02345, vmacro00353,
vmacro02310, vmacro20728, vmacro18511, vmacro04374, vmacro10627, vmacro19085, vmacro07491, vmacro00095, vmacro10335, vmacro06887, vmacro09965, vmacro02882, vmacro03426, vmacro17276, vmacro14538, vmacro12080, vmacro11588, vmacro10302, vmacro22465, vmacro07323, vmacro21624

Hydroxycinnamic acids (3):
vmacro06206, vmacro06207, vmacro20691

Lignin (32):
vmacro09840, vmacro17723, vmacro11827, vmacro06695, vmacro10164, vmacro21903, vmacro13126, vmacro16856, vmacro15548, vmacro16857, vmacro09363, vmacro18951, vmacro14578, vmacro08600, vmacro04647, vmacro06013, vmacro19515, vmacro02002, vmacro19049, vmacro20172, vmacro06999, vmacro19066, vmacro20238, vmacro14579, vmacro09364,
vmacro09366, vmacro02057, vmacro10820, vmacro20170, vmacro10819, vmacro00059, vmacro04305

Callose (16):
vmacro00997, vmacro09427, vmacro10685, vmacro11492, vmacro12303, vmacro12607, vmacro12807, vmacro13838, vmacro15792, vmacro18533, vmacro18666, vmacro19252, vmacro21149, vmacro21756, vmacro22285, vmacro22449

Sporopollenin (15):
vmacro01010, vmacro01055, vmacro01273, vmacro01379, vmacro02242, vmacro09604, vmacro09627, vmacro10748, vmacro12669, vmacro13472, vmacro17303, vmacro20235, vmacro20362, vmacro20788, vmacro22689

Cutin and suberin (46):
vmacro00593, vmacro00595, vmacro00671, vmacro01637, vmacro02759, vmacro02984, vmacro03299, vmacro03303, vmacro04132, vmacro04292, vmacro05223, vmacro06133, vmacro06171, vmacro06420, vmacro06645, vmacro07055, vmacro07225, vmacro07640, vmacro07641, vmacro10148, vmacro11167, vmacro11498, vmacro13059, vmacro13270, vmacro13540,
vmacro13542, vmacro13543, vmacro13847, vmacro14368, vmacro14371, vmacro14752, vmacro15523, vmacro16038, vmacro16903, vmacro17043, vmacro17767, vmacro18987, vmacro19084, vmacro19139, vmacro19971, vmacro20240, vmacro20924, vmacro20934, vmacro21350, vmacro21455, vmacro22632

MapMan bin: Cell wall organisation
Identifier: 21
Child terms with annotated genes: Cell wall organisation > cellulose (41); Cell wall organisation > Casparian strip formation (5); Cell wall organisation > hemicellulose (97); Cell wall organisation > pectin (127); Cell wall organisation > cell wall proteins (71); Cell wall organisation > cell wall hydroxycinnamic acids (3); Cell wall organisation > lignin (32); Cell wall organisation > callose (16); Cell wall organisation > sporopollenin (15); Cell wall organisation > cutin and suberin (46)
